# beta-Alanine metabolism - Caldimonas aquatica
KEGG pathway saqa00410
Organism: Caldimonas aquatica (Prokaryotes > Bacteria > Betaproteobacteria > Caldimonas)
Derived from the reference map by orthology, which does not show that the pathway is active here.
Class: Metabolism > Metabolism of other amino acids

Reactions
- Propanoyl-CoA <=> Propenoyl-CoA. Electron-transferring flavoprotein + Propanoyl-CoA <=> Reduced electron-transferring flavoprotein + Propenoyl-CoA (R04432, EC 1.3.8.1). Catalysed by butyryl-CoA dehydrogenase: OMP39_12660.
- Propenoyl-CoA <=> 3-Hydroxypropionyl-CoA. 3-Hydroxypropionyl-CoA <=> Propenoyl-CoA + H2O (R03045, EC 4.2.1.17). Catalysed by enoyl-CoA hydratase: OMP39_03125.
- 3-Oxopropanoate => Acetyl-CoA. 3-Oxopropanoate + CoA + NAD+ <=> Acetyl-CoA + CO2 + NADH + H+ (R00705, EC 1.2.1.18, 1.2.1.27). Catalysed by malonate-semialdehyde dehydrogenase (acetylating) / methylmalonate-semialdehyde dehydrogenase: OMP39_14895.
- 3-Oxopropanoate => Acetyl-CoA. 3-Oxopropanoate + CoA + NADP+ <=> Acetyl-CoA + CO2 + NADPH + H+ (R00706, EC 1.2.1.18). Catalysed by malonate-semialdehyde dehydrogenase (acetylating) / methylmalonate-semialdehyde dehydrogenase: OMP39_14895.
- 3-Oxopropanoate <=> beta-Alanine. L-Alanine + 3-Oxopropanoate <=> Pyruvate + beta-Alanine (R00907, EC 2.6.1.18). Catalysed by beta-alanine--pyruvate transaminase: OMP39_07115.
- beta-Alanine => Pantothenate. ATP + (R)-Pantoate + beta-Alanine <=> AMP + Diphosphate + Pantothenate (R02473, EC 6.3.2.1). Catalysed by pantoate--beta-alanine ligase: panC (OMP39_11205).
- L-Aspartate => beta-Alanine. L-Aspartate <=> beta-Alanine + CO2 (R00489, EC 4.1.1.11). Catalysed by aspartate 1-decarboxylase: OMP39_00740.
- 3-Ureidopropionate <=> beta-Alanine. 3-Ureidopropionate + H2O <=> beta-Alanine + CO2 + Ammonia (R00905, EC 3.5.1.6). Catalysed by beta-ureidopropionase / N-carbamoyl-L-amino-acid hydrolase: uraD (OMP39_00105).
